EMBL GEMs Bacillus drentensis FJAT 10044, a genome-scale metabolic model of Bacillus drentensis FJAT 10044: subsystems with one or two reactions
The model file names no subsystems; reactions are grouped by the subsystem or pathway that their identifiers have in BiGG, VMH, KEGG or MetaCyc, so a group may be only a fragment of its pathway.

Ubiquinone and other terpenoid-quinone biosynthesis
1. 2 succinyl 6 hydroxy 2 4 cyclohexadiene 1 carboxylate synthase (2S6HCCi), EC 2.2.1.9, 2.5.1.64, 4.1.1.71
   2-Oxoglutarate + H+ + Isochorismate -> 2-Succinyl-6-hydroxy-2,4-cyclohexadiene-1-carboxylate + CO2 + Pyruvate  (cytosol)
   Genes: menD [WP_066258333_1]

Aromatic Acid Breakdown
1. HPA permease (3HOXPACt2pp)
   H+ [periplasm] + 3 Hydroxyphenylacetic acid [periplasm] -> H+ [cytosol] + 3 Hydroxyphenylacetic acid [cytosol]
   Genes: A6753_RS10510 [WP_066252836_1] or WP_066260406.1
2. HPA monooxygenase (3HPAOX), EC 1.14.14.9
   H+ + NADH + O2 + 3 Hydroxyphenylacetic acid -> H2O + NAD+ + 3-4-Dihydroxyphenylacetate  (cytosol)
   Genes: A6753_RS15200 [WP_066255131_1] and A6753_RS16815 [WP_066255925_1]

Benzoate degradation
1. 3-oxoadipyl-CoA thiolase (3OXCOAT), EC 2.3.1.174
   CoA + 3-Oxoadipyl-CoA -> Acetyl-CoA + Succinyl-CoA  (cytosol)
   Genes: A6753_RS06270 [WP_066251128_1] or A6753_RS06735 [WP_066251336_1] or A6753_RS14040 [WP_066254528_1]

Carbohydrate Metabolism
1. Acetolactate decarboxylase (ACLDC), EC 4.1.1.5
   (S)-2-Acetolactate + H+ -> CO2 + R Acetoin  (cytosol)

Vitamins & Cofactor Biosynthesis
1. [acyl-carrier-protein] phosphodiesterase (ACPpds), EC 3.1.4.14
   Acyl carrier protein + H2O -> Apoprotein + H+ + Pantetheine 4'-phosphate  (cytosol)
   Genes: A6753_RS09260 [WP_066252415_1] or A6753_RS16995 [WP_066256011_1]

Vitamins and Cofactor Biosynthesis
1. Acyl Carrier Protein Synthase (ACPS), EC 3.6.1.-
   CoA + H2O -> 2 H+ + Pantetheine 4'-phosphate + Adenosine 3',5'-bisphosphate  (cytosol)
   Genes: A6753_RS18150 [WP_066260185_1]
2. Phosphopantothenate-cysteine ligase (PPNCL), EC 6.3.2.5
   D-4'-Phosphopantothenate + CTP + L-Cysteine -> N-((R)-4-Phosphopantothenoyl)-L-cysteine + CDP + H+ + Phosphate  (cytosol)
   Genes: coaBC [WP_066252652_1]

Alternate Carbon, Butanediol Metabolism
1. Acetoin dehydrogenase (ACTD2)
   CoA + NAD+ + R Acetoin -> Acetaldehyde + Acetyl-CoA + H+ + NADH  (cytosol)
   Genes: A6753_RS22035 [WP_066258185_1] and A6753_RS22040 [WP_066258187_1] and A6753_RS22045 [WP_066258189_1]

Purine metabolism (De novo)
1. Phosphoribosylaminoimidazole carboxylase  ATP dependent (AIRC1)
   5-amino-1-(5-phospho-D-ribosyl)imidazole + ATP + CO2 + H2O -> 5-amino-1-(5-phospho-D-ribosyl)imidazole-4-carboxylate + ADP + 2 H+ + Phosphate  (cytosol)
   Genes: purE [WP_066249705_1] and purK [WP_066249707_1]

Stickland Reaction
1. D-alanine transaminase (ALATA_D), EC 2.6.1.21
   2-Oxoglutarate + D-Alanine <-> D-Glutamate + Pyruvate  (cytosol)
   Genes: dat [WP_066258232_1]

Redox Metabolism
1. Peroxidase (multiple substrates) (PRDX), EC 1.11.1.7
   Hydrogen peroxide + Methanol -> Formaldehyde + 2 H2O  (cytosol)
   Genes: katG [WP_066255545_1]
2. Aldehyde dehydrogenase  formaldehyde  NAD (ALDD1), EC 1.2.1.46
   Formaldehyde + H2O + NAD+ -> Formate + 2 H+ + NADH  (cytosol)
   Genes: A6753_RS25040 [WP_066259338_1]

Phenylalanine, tyrosine and tryptophan biosynthesis
1. Anthranilate synthase 2 (ANS2), EC 4.1.3.27
   Chorismate + Ammonium -> Anthranilate + H+ + H2O + Pyruvate  (cytosol)
   Genes: A6753_RS18395 [WP_066256657_1] and trpE [WP_066256658_1]

Sulfur metabolism
1. Adenosine 5'-phosphosulfate reductase; (APSR), EC 1.8.4.10
   Adenosine 5'-phosphosulfate + Reduced thioredoxin -> AMP + 2 H+ + Sulfite + Oxidized thioredoxin  (cytosol)
   Genes: A6753_RS11665 [WP_066253386_1]
2. Metanesulfonate reductase  NADPH2 (MSULR), EC 1.8.2.2
   3 H2O + 3 NADP+ + Methanethiol <-> 4 H+ + Methanesulfonate + 3 NADPH  (cytosol)

Alternate Carbon and Nitrogen source, Amines and Polyamines Metabolism
1. Betaine-aldehyde dehydrogenase (BETALDHy), EC 1.2.1.8
   Betaine aldehyde + H2O + NADP+ -> Glycine betaine + 2 H+ + NADPH  (cytosol)
   Genes: A6753_RS12200 [WP_066253648_1] or A6753_RS22665 [WP_066258371_1]
2. CHOLINE-SULFATASE-RXN (CHOLSH), EC 3.1.6.6
   H2O + Choline sulfate -> Choline + H+ + Sulfate  (cytosol)
   Genes: A6753_RS10460 [WP_066252818_1]

Other function
1. Choline dehydrogenase  FAD dependent (CHOLD2), EC 1.1.99.1
   Choline + FAD -> Betaine aldehyde + FADH2  (cytosol)
   Genes: A6753_RS17530 [WP_066256270_1]

Other Amino Acid Metabolism
1. D amino acid oxidase (DALAOX), EC 1.4.3.3
   D-Alanine + H2O + O2 -> Hydrogen peroxide + Ammonium + Pyruvate  (cytosol)
   Genes: thiO [WP_082797394_1]

Secondary transporters
1. 2-dehydro-3-deoxy-D-gluconate transport via proton symport, reversible (DDGLCNt2r)
   2-Dehydro-3-deoxy-D-gluconate [extracellular space] + H+ [extracellular space] <-> 2-Dehydro-3-deoxy-D-gluconate [cytosol] + H+ [cytosol]
   Genes: kdgT [WP_066250799_1]
2. D sorbitol transport in via proton symport (SBTt2)
   H+ [extracellular space] + D-Sorbitol [extracellular space] -> H+ [cytosol] + D-Sorbitol [cytosol]
   Genes: A6753_RS07535 [WP_066251672_1]

Fatty Acid Metabolism
1. Stearoyl CoA desaturase  n C180CoA   n C181CoA (DESAT18), EC 1.14.19.1
   H+ + NADPH + O2 + Stearoyl-CoA (n-C18:0CoA) -> 2 H2O + NADP+ + Octadecenoyl-CoA (n-C18:1CoA)  (cytosol)
   Genes: A6753_RS04115 [WP_066250065_1]
2. PLIPA1E160, EC 3.1.1.32
   H2O + Phosphatidylethanolamine (dihexadecanoyl, n-C16:0) -> 2-Acyl-sn-glycero-3-phosphoethanolamine (n-C16:0) + H+ + Hexadecanoate (n-C16:0)  (cytosol)

Folate biosynthesis
1. Dihydroneopterin aldolase (DHNPA_1)
   Dihydroneopterin -> Glycolaldehyde + 2 Amino 4 hydroxy 6 hydroxymethyl 7 8 dihydropteridine  (cytosol)
   Genes: folB [WP_066249313_1]
2. Dihydropteroate synthase (DHPS)
   4-Aminobenzoate + 2 Amino 4 hydroxy 6 hydroxymethyl 7 8 dihydropteridine -> Dihydropteroate + H2O  (cytosol)
   Genes: folP [WP_066249311_1]

Tetrahydrobiopterin
1. 6,7-dihydropteridine reductase (DHPR), EC 1.5.1.34
   H+ + NADH + 6,7-Dihydrobiopterin -> NAD+ + Tetrahydrobiopterin  (cytosol)
   Genes: A6753_RS17950 [WP_066256422_1]

Pyrimidine catabolism
1. Dihydrouracil dehydrogenase (NADP) (DURAD), EC 1.3.1.2
   5,6-dihydrouracil + NADP+ <-> H+ + NADPH + Uracil  (cytosol)
   Genes: preA [WP_066255002_1]

Fructose and mannose metabolism
1. D Fructose 1 phosphate D glyceraldehyde 3 phosphate lyase (FBA2), EC 4.1.2.13
   D-Fructose 1-phosphate <-> Dihydroxyacetone phosphate + D-Glyceraldehyde  (cytosol)
   Genes: A6753_RS01045 [WP_066248707_1] or lsrF [WP_066250483_1]
2. D sorbitol dehydrogenase  D fructose producing (SBTD_D2), EC 1.1.1.15
   NAD+ + D-Sorbitol -> D-Fructose + H+ + NADH  (cytosol)
   Genes: A6753_RS05455 [WP_066250732_1]

Methane metabolism
1. Formate dehydrogenase (FDH), EC 1.2.1.2
   Formate + NAD+ -> CO2 + NADH  (cytosol)
   Genes: (fdhD [WP_066248846_1] and A6753_RS24415 [WP_066259014_1]) or (fdhD [WP_066248846_1] and WP_082797284.1)

Wood Ljungadhl Pathway
1. Formate Dehydrogenase(Ferredoxin dependent) (FDH7)
   CO2 + H+ + Ferredoxin (reduced form 4:2) -> Formate + Ferredoxin (oxidized form 4:2)  (cytosol)
   Genes: WP_066256583.1

Respiratory chain
1. FRDO, EC 1.18.1.2
   NADP+ + Reduced ferredoxin <-> H+ + NADPH + Oxidized ferredoxin  (cytosol)

One carbon pool by folate
1. Glycine cleavage complex (GCCb), EC 2.1.2.10
   5,6,7,8-Tetrahydrofolate + S Aminomethyldihydrolipoylprotein -> 5,10-Methylenetetrahydrofolate + Ammonium + Dihydrolipolprotein  (cytosol)
   Genes: gcvT [WP_066257561_1] or (gcvT [WP_066255308_1] and gcvH [WP_066258632_1])

Putative Transporters
1. D-glucarate transport via proton symport, reversible (GLCRt2r)
   D-Glucarate [extracellular space] + H+ [extracellular space] <-> D-Glucarate [cytosol] + H+ [cytosol]
   Genes: A6753_RS13980 [WP_066254497_1]

Glucan Metabolism
1. Glucan hydrolysis by beta-1,4- and beta-1,3 glucosidase (GLS)
   3 H2O + Beta-1,3/1,4-glucan (Barley, n=4, Glc beta1->3,4 Glc) -> 4 D-Glucose  (cytosol)
   Genes: A6753_RS16860 [WP_082797368_1] or WP_082797531.1
2. Glucan hydrolysis by beta-1,4- and beta-1,3 glucosidase (GLS2)
   5 H2O + Beta-1,3/1,4-glucan (Barley, n=6, Glc beta1->3,4 Glc) -> 6 D-Glucose  (cytosol)
   Genes: A6753_RS16860 [WP_082797368_1] or WP_082797531.1

Calvin cycle/Pentose phosphate pathway
1. Glyoxalase I; Ni-dependent (GLYOX_1), EC 4.4.1.5
   (R)-S-Lactoylglutathione <-> Reduced glutathione + Methylglyoxal  (cytosol)

Glutathione metabolism
1. Glutathione peridoxase (GTHPi), EC 1.11.1.9
   2 Reduced glutathione + Hydrogen peroxide -> Oxidized glutathione + 2 H2O  (cytosol)
   Genes: A6753_RS07020 [WP_066251482_1]

Nitrite metabolism
1. Hydroxylamine reductase (HAMR), EC 1.7.99.1
   2 H+ + NADH + Hydroxylamine -> H2O + NAD+ + Ammonium  (cytosol)
   Genes: hcp [WP_066257079_1]

Terpenoid backbone biosynthesis
1. Hydroxymethylglutaryl-CoA lyase (HMGL), EC 4.1.3.4
   Hydroxymethylglutaryl CoA -> Acetoacetate + Acetyl-CoA  (cytosol)
   Genes: A6753_RS11280 [WP_066253190_1]

Glycine, serine, alanine, and threonine metabolism
1. HSDx, EC 1.1.1.3
   L-Homoserine + NAD+ <-> L-Aspartate 4-semialdehyde + H+ + NADH  (cytosol)
   Genes: A6753_RS07175 [WP_066251552_1]
2. Threonine aldolase (THRAi), EC 4.1.2.5
   L-Threonine -> Acetaldehyde + Glycine  (cytosol)
   Genes: A6753_RS12565 [WP_066253829_1] or glyA [WP_066255311_1]

Fatty acid elongation
1. B-ketoacyl synthetase (palmitate, n-C16:0) (KAS8), EC 2.3.1.85
   Acetyl-CoA + 20 H+ + 7 Malonyl-CoA + 14 NADPH -> 7 CO2 + 8 CoA + 6 H2O + Hexadecanoate (n-C16:0) + 14 NADP+  (cytosol)
   Genes: fabZ [WP_040207086_1] and fabL [WP_066251588_1] and fabF [WP_066252123_1] and fabD [WP_066252675_1] and fabG [WP_066252676_1] and A6753_RS22820 [WP_066258423_1]

Channel-type facilitator
1. Potassium transport out via proton antiport (Kt3r)
   Potassium [cytosol] + H+ [extracellular space] -> H+ [cytosol] + Potassium [extracellular space]
   Genes: A6753_RS00175 [WP_066248264_1] or A6753_RS00180 [WP_066248267_1] or A6753_RS00185 [WP_066248270_1] or A6753_RS00190 [WP_066248274_1] or WP_066248278.1 or mnhG [WP_066248280_1]

Laminarine Metabolism
1. Laminaribiase (LMN2)
   H2O + Laminaribiose -> 2 D-Glucose  (cytosol)
   Genes: A6753_RS16860 [WP_082797368_1] or WP_082797531.1

Photosynthesis
1. Mehler reaction (MEHLER), EC 1.6.3.2
   H+ + NADPH + 0.5 O2 -> H2O + NADP+  (cytosol)
   Genes: A6753_RS05350 [WP_066250682_1]

Inositol phosphate metabolism
1. Myo Inositol 1 phosphate synthase (MI1PS), EC 5.5.1.4
   D-Glucose 6-phosphate -> 1D-myo-Inositol 1-phosphate  (cytosol)
   Genes: A6753_RS15350 [WP_066255205_1]

1 2 Propanediol Catabolism
1. Methylmalonate-semialdehyde dehydrogenase (propanol) (MMSAD2), EC 1.2.1.87
   CoA + NAD+ + Propanal <-> H+ + NADH + Propanoyl-CoA  (cytosol)
   Genes: A6753_RS14905 [WP_066254978_1] or A6753_RS14935 [WP_066254989_1]

Inositol Metabolism
1. Methylmalonate-semialdehyde dehydrogenase (malonic semialdehyde) (MMSAD3), EC 1.2.1.27
   CoA + Malonate semialdehyde + NAD+ -> Acetyl-CoA + CO2 + NADH  (cytosol)
   Genes: A6753_RS14935 [WP_066254989_1]

Nicotinate and nicotinamide metabolism
1. NAPRTase (NAPRT), EC 2.4.2.11
   H+ + Nicotinate + 5-Phospho-alpha-D-ribose 1-diphosphate -> Nicotinate D-ribonucleotide + Diphosphate  (cytosol)
   Genes: A6753_RS03675 [WP_066249853_1]

Biomass and maintenance functions
1. Nucleoside-triphosphatase (ATP) (NTP1), EC 3.6.4.9
   ATP + H2O -> ADP + H+ + Phosphate  (cytosol)
   Genes: ftsH [WP_066249300_1] or rsgA [WP_066252662_1] or dnaK [WP_066257709_1]
2. ATP maintenance requirement (ATPM), EC 3.6.1.15, 3.6.1.3, 3.6.1.5
   ATP + H2O -> ADP + H+ + Phosphate  (cytosol)
   Genes: none (spontaneous)

Nitrate Reduction Pathway
1. Nitrite Reductase (hydroxylamine forming) (NTRIR5)
   5 H+ + Nitrite + 2 Ferredoxin (reduced form 4:2) -> H2O + 2 Ferredoxin (oxidized form 4:2) + Hydroxylamine  (cytosol)

Gluconeogenesis
1. Pyruvate dehydrogenase (lipoamide) (PDHa), EC 1.2.4.1
   H+ + Pyruvate + Lipoamide -> CO2 + S-Acetyldihydrolipoamide  (cytosol)
2. Pyruvate dehydrogenase (dihydrolipoamide) reversible (PDHbr), EC 2.3.1.12
   CoA + S-Acetyldihydrolipoamide <-> Acetyl-CoA + Dihydrolipoamide  (cytosol)

Homogentisate Pathway
1. L-Phenylalanine,tetrahydrobiopterin:oxygen oxidoreductase (4-hydroxylating) Phenylalanine, tyrosine and tryptophan biosynthesis EC:1.14.16.1 (PHETHPTOX)
   O2 + L-Phenylalanine + Tetrahydrobiopterin -> H2O + L-Tyrosine + 6,7-Dihydrobiopterin  (cytosol)
   Genes: A6753_RS06510 [WP_066251241_1]

Starch metabolism
1. Pullulane hydrolysis by alpha-1,6 pullulanase and ? (PULLe)
   399 H2O + Pullulan (n=1200 repeat units, alpha-1,4 and alph-1,6 bounds) -> 400 Maltotriose  (extracellular space)
   Genes: pulA [WP_066258225_1]

Raffinose Metabolism
1. Raffinose hydrolyzing enzyme (RAFH), EC 3.2.1.26
   H2O + Raffinose -> D-Fructose + Melibiose  (cytosol)
   Genes: A6753_RS12060 [WP_066253579_1] or WP_082797492.1

Alternate Carbon source
1. Raffinose hydrolase (RAFHpp), EC 3.2.1.26
   H2O + Raffinose -> D-Fructose + Melibiose  (periplasm)
   Genes: A6753_RS12060 [WP_066253579_1]

Pentose and glucuronate interconversions
1. Ribitol transport in via proton symporter (Rbtt2)
   H+ [extracellular space] + Ribitol [extracellular space] -> H+ [cytosol] + Ribitol [cytosol]
   Genes: A6753_RS03540 [WP_066249779_1]
2. Ribitol dehydrogenase (RBTDG), EC 1.1.1.56
   NAD+ + Ribitol <-> H+ + NADH + D-Ribulose  (cytosol)

Nucleotides
1. Sulfate adenylyltransferase (SADT), EC 2.7.7.4
   ATP + H+ + Sulfate -> Adenosine 5'-phosphosulfate + Diphosphate  (cytosol)
   Genes: sat [WP_066253389_1]

Glycogen and sucrose metabolism
1. Sucrose phosphate synthase (SPS), EC 2.4.1.14
   D-Fructose 6-phosphate + UDPglucose -> H+ + Sucrose 6-phosphate + UDP  (cytosol)
   Genes: A6753_RS24440 [WP_066259023_1]

Oxidoreduction of electron transfer metabolites
1. Succinyl-coA reductase (NADPH) (SSCOARy), EC 1.2.1.76
   H+ + NADPH + Succinyl-CoA <-> CoA + NADP+ + Succinic semialdehyde  (cytosol)
   Genes: WP_066258365.1

SUCC transport
1. Succinate transport via ABC system (SUCCabc)
   ATP [cytosol] + H2O [cytosol] + Succinate [extracellular space] -> ADP [cytosol] + H+ [cytosol] + Phosphate [cytosol] + Succinate [cytosol]
   Genes: A6753_RS15600 [WP_066255319_1]

FUM transport
1. Succinate:fumarate antiporter (SUCFUMt)
   Succinate [cytosol] + Fumarate [extracellular space] <-> Fumarate [cytosol] + Succinate [extracellular space]

Cofactor and Prosthetic Group Metabolism
1. Hydrogen peroxide reductase (thioredoxin) (THIORDXi), EC 1.11.1.16
   Hydrogen peroxide + Reduced thioredoxin -> 2 H2O + Oxidized thioredoxin  (cytosol)
   Genes: (bcp [WP_066251619_1] and trxA [WP_066258015_1]) or (A6753_RS09345 [WP_066252446_1] and A6753_RS16685 [WP_066255859_1])

Thiamine metabolism
1. Thiaminase (TMN), EC 3.5.99.2
   H2O + Thiamin -> 4-Amino-5-hydroxymethyl-2-methylpyrimidine + 4-Methyl-5-(2-hydroxyethyl)-thiazole + H+  (cytosol)
   Genes: tenA [WP_066253739_1]

Tryptophan metabolism
1. Tryptophan transaminase (TRPTA), EC 2.6.1.27
   2-Oxoglutarate + L-Tryptophan <-> L-Glutamate + Indolepyruvate  (cytosol)
   Genes: A6753_RS10865 [WP_066252960_1] or pdxR [WP_066256024_1]

Aminosugar metabolism
1. UDP-N-acetyl-D-glucosamine 2-epimerase (Hydrolysis) (UAG2EMA), EC 5.1.3.7
   H2O + UDP-N-acetyl-D-glucosamine -> N-Acetyl-D-mannosamine + H+ + UDP  (cytosol)
   Genes: wecB [WP_066248433_1]

UREA CYCLE
1. Urease (UREA), EC 3.5.1.5
   2 H+ + H2O + Urea -> CO2 + 2 Ammonium  (cytosol)
   Genes: A6753_RS05255 [WP_066250635_1] and ureG [WP_066250638_1] and A6753_RS05265 [WP_066250640_1] and ureE [WP_066250642_1] and ureC [WP_066250645_1] and A6753_RS05285 [WP_066250648_1] and ureB [WP_066259655_1]

Xylan Metabolism
1. Exo-xylosidase (XYLOS2)
   2 H2O + Xylotriose <-> 3 D-Xylose  (cytosol)
   Genes: A6753_RS16860 [WP_082797368_1] or WP_082797531.1
2. Exo-xylosidase (XYLOS3)
   H2O + Xylobiose <-> 2 D-Xylose  (cytosol)
   Genes: A6753_RS16860 [WP_082797368_1] or WP_082797531.1